Valine, leucine, and isoleucine metabolism in Simonsiella muelleri ATCC 29453
Subsystem of EMBL GEMs Simonsiella muelleri ATCC 29453, a genome-scale metabolic model of Simonsiella muelleri ATCC 29453. It holds 15 reactions and 11 genes.
The model file names no subsystems; reactions are grouped by the subsystem or pathway that their identifiers have in BiGG, VMH, KEGG or MetaCyc, so a group may be only a fragment of its pathway.

- H+ + 2 Pyruvate -> (S)-2-Acetolactate + CO2 in the cytosol. Acetolactate synthase (EC 2.2.1.6), encoded by WP_002642119.1 and WP_002642120.1.
- (R)-2,3-Dihydroxy-3-methylbutanoate + NADP+ <-> (S)-2-Acetolactate + H+ + NADPH in the cytosol. Ketol-acid reductoisomerase (2,3-dihydroxy-3-methylbutanoate) (EC 1.1.1.86), encoded by WP_002642086.1.
- (R)-2,3-Dihydroxy-3-methylbutanoate -> 3-Methyl-2-oxobutanoate + H2O in the cytosol. Dihydroxy-acid dehydratase (2,3-dihydroxy-3-methylbutanoate) (EC 4.2.1.9), encoded by WP_002642319.1.
- 3-Methyl-2-oxobutanoate + Acetyl-CoA + H2O -> 3-Carboxy-3-hydroxy-4-methylpentanoate + CoA + H+ in the cytosol. 2-isopropylmalate synthase (EC 2.3.3.13), encoded by WP_002641353.1.
- 2-Isopropylmaleate + H2O <-> 3-Carboxy-3-hydroxy-4-methylpentanoate in the cytosol. 2-isopropylmalate hydratase (EC 4.2.1.33), encoded by WP_040628420.1 or (WP_002640954.1 and WP_040628420.1).
- 2-Oxoglutarate + L-Valine <-> 3-Methyl-2-oxobutanoate + L-Glutamate in the cytosol. Valine transaminase (EC 2.6.1.6), encoded by WP_002641578.1.
- 2-Oxoglutarate + L-Isoleucine <-> (S)-3-Methyl-2-oxopentanoate + L-Glutamate in the cytosol. Isoleucine transaminase (EC 2.6.1.42), encoded by WP_002641578.1.
- 4-Methyl-2-oxopentanoate + L-Glutamate -> 2-Oxoglutarate + L-Leucine in the cytosol. Leucine transaminase (irreversible) (EC 2.6.1.67), encoded by WP_002641389.1 or WP_002641578.1.
- 3-Carboxy-2-hydroxy-4-methylpentanoate + NAD+ -> 3-Carboxy-4-methyl-2-oxopentanoate + H+ + NADH in the cytosol. 3-isopropylmalate dehydrogenase (EC 1.1.1.85), encoded by WP_002641023.1.
- 3-Carboxy-4-methyl-2-oxopentanoate + H+ -> 4-Methyl-2-oxopentanoate + CO2 in the cytosol. 2-Oxo-4-methyl-3-carboxypentanoate decarboxylation (EC 1.1.1.85), spontaneous (no gene).
- 3-Carboxy-2-hydroxy-4-methylpentanoate <-> 2-Isopropylmaleate + H2O in the cytosol. 3-isopropylmalate dehydratase (EC 4.2.1.33), encoded by WP_040628420.1 or (WP_002640954.1 and WP_040628420.1).
- L-Threonine -> 2-Oxobutanoate + Ammonium in the cytosol. L-threonine deaminase (EC 4.3.1.19), encoded by WP_040629285.1.
- 2-Oxobutanoate + H+ + Pyruvate -> (S)-2-Aceto-2-hydroxybutanoate + CO2 in the cytosol. 2-aceto-2-hydroxybutanoate synthase (EC 2.2.1.6), encoded by WP_002642119.1 and WP_002642120.1.
- (S)-2-Aceto-2-hydroxybutanoate + H+ + NADPH <-> (R)-2,3-Dihydroxy-3-methylpentanoate + NADP+ in the cytosol. Ketol-acid reductoisomerase (2-Acetolactate) (EC 1.1.1.86), encoded by WP_002642086.1.
- (R)-2,3-Dihydroxy-3-methylpentanoate -> (S)-3-Methyl-2-oxopentanoate + H2O in the cytosol. Dihydroxy-acid dehydratase (2,3-dihydroxy-3-methylpentanoate) (EC 4.2.1.9), encoded by WP_002642319.1.

Genes: WP_002642119.1, WP_002642120.1, WP_002642319.1, WP_002641578.1, WP_002641023.1, WP_040628420.1, WP_002640954.1, WP_002641353.1, WP_002642086.1, WP_002641389.1, WP_040629285.1